One subsystem of EMBL GEMs Cupriavidus pauculus KF709, a genome-scale metabolic model of Cupriavidus pauculus KF709: 10 reactions and 18 genes.
The model file names no subsystems; reactions are grouped by the subsystem or pathway that their identifiers have in BiGG, VMH, KEGG or MetaCyc, so a group may be only a fragment of its pathway.

reaction | equation | compartment | EC | gene rule | PMID
D-serine dehydrogenase | NADP+ + D-Serine ⇌ 2-Aminomalonate semialdehyde + H+ + NADPH | cytosol | - | ydfG | -
L-serine dehydrogenase | NADP+ + L-Serine ⇌ 2-Aminomalonate semialdehyde + H+ + NADPH | cytosol | 1.1.1.276 | ydfG | -
Glycerate kinase | ATP + (R)-Glycerate → D-Glycerate 2-phosphate + ADP + H+ | cytosol | 2.7.1.31 | WP_061953478.1 | -
Phosphoglycerate dehydrogenase | 3-Phospho-D-glycerate + NAD+ → 3-Phosphohydroxypyruvate + H+ + NADH | cytosol | 1.1.1.95 | WP_061954339.1 or WP_061955676.1 or K8O84_RS09020 or WP_061958849.1 or WP_061959815.1 or WP_084003866.1 | -
Phosphoserine transaminase | 3-Phosphohydroxypyruvate + L-Glutamate → 2-Oxoglutarate + O-Phospho-L-serine | cytosol | 2.6.1.52 | serC | -
Phosphoserine phosphatase (L-serine) | H2O + O-Phospho-L-serine → Phosphate + L-Serine | cytosol | 3.1.3.3 | K8O84_RS04980 or serB | -
Glycine hydroxymethyltransferase, reversible | L-Serine + 5,6,7,8-Tetrahydrofolate ⇌ Glycine + H2O + 5,10-Methylenetetrahydrofolate | cytosol | 2.1.2.1 | WP_061952995.1 or glyA | -
Glycine C-acetyltransferase | Acetyl-CoA + Glycine ⇌ L-2-Amino-3-oxobutanoate + CoA | cytosol | 2.3.1.37 | WP_061955105.1 or WP_061959906.1 | -
L-serine deaminase | L-Serine → Ammonium + Pyruvate | cytosol | 4.3.1.19 | K8O84_RS07575 or WP_061958679.1 | -
D-serine deaminase | D-Serine → Ammonium + Pyruvate | cytosol | 4.3.1.18 | WP_061954414.1 | -

Subsystem: Glycine and Serine Metabolism